Pentose phosphate pathway in Elaeophora elaphi

Class: Carbohydrate degradation. Proteins placed by automatic annotation (unreviewed entries).

Sub-pathway: D-ribose 5-phosphate from D-ribulose 5-phosphate (non-oxidative stage)
Step 1 of 1: ribose-5-phosphate isomerase (EC 5.3.1.6). Genes: A0A0R3RFB3
  aldehydo-D-ribose 5-phosphate = D-ribulose 5-phosphate [RHEA:14657]

Sub-pathway: D-glyceraldehyde 3-phosphate and beta-D-fructose 6-phosphate from D-ribose 5-phosphate and D-xylulose 5-phosphate (non-oxidative stage)
Step 2 of 3: transaldolase (EC 2.2.1.2). Genes: A0A0R3RSR6
  D-sedoheptulose 7-phosphate + D-glyceraldehyde 3-phosphate = D-erythrose 4-phosphate + beta-D-fructose 6-phosphate [RHEA:17053]

Sub-pathway: D-ribulose 5-phosphate from D-glucose 6-phosphate (oxidative stage)
Step 1 of 3: glucose-6-phosphate dehydrogenase (NADP(+)) (EC 1.1.1.49); glucose-6-phosphate dehydrogenase [NAD(P)(+)] (EC 1.1.1.363). Genes: A0A0R3RHR4
  D-glucose 6-phosphate + NADP(+) = 6-phospho-D-glucono-1,5-lactone + NADPH + H(+) [RHEA:15841]
Step 3 of 3: phosphogluconate dehydrogenase (NADP(+)-dependent, decarboxylating) (EC 1.1.1.44). Genes: A0A0R3RSV1
  6-phospho-D-gluconate + NADP(+) = D-ribulose 5-phosphate + CO2 + NADPH [RHEA:10116]
